Pathway: Porphyrin metabolism - Haliotis cracherodii (black abalone)
KEGG pathway hcra00860
Organism: Haliotis cracherodii (black abalone) (Eukaryotes > Animals > other Protostomes > Mollusks)
Genes are placed on KEGG's reference pathway by orthology. The organism may not use every step.
Only part of this genome's gene assignments is listed here.
Class: Metabolism > Metabolism of cofactors and vitamins

Heme biosynthesis, animals and fungi, glycine => heme (module M00868, complete in this genome)
1) Glycine => 5-Aminolevulinate. Succinyl-CoA + Glycine <=> 5-Aminolevulinate + CoA + CO2 (R00830, EC 2.3.1.37). Catalysed by 5-aminolevulinate synthase: 139444869.
2) 5-Aminolevulinate => Porphobilinogen. 2 5-Aminolevulinate <=> Porphobilinogen + 2 H2O (R00036, EC 4.2.1.24). Catalysed by porphobilinogen synthase: 139459910.
3) Porphobilinogen => Hydroxymethylbilane. Reaction R00084.
4) Hydroxymethylbilane => Uroporphyrinogen III. Hydroxymethylbilane <=> Uroporphyrinogen III + H2O (R03165, EC 4.2.1.75). Catalysed by uroporphyrinogen-III synthase: 139452886.
5) Uroporphyrinogen III => Coproporphyrinogen III. Uroporphyrinogen III <=> Coproporphyrinogen III + 4 CO2 (R03197, EC 4.1.1.37). Catalysed by uroporphyrinogen decarboxylase: 139479958.
6) Coproporphyrinogen III => Protoporphyrinogen IX. Coproporphyrinogen III + Oxygen <=> Protoporphyrinogen IX + 2 CO2 + 2 H2O (R03220, EC 1.3.3.3). Catalysed by coproporphyrinogen III oxidase: 139474846.
7) Protoporphyrinogen IX => Protoporphyrin. Protoporphyrinogen IX + 3 Oxygen <=> Protoporphyrin + 3 Hydrogen peroxide (R03222, EC 1.3.3.4). Catalysed by protoporphyrinogen/coproporphyrinogen III oxidase: 139449084.
8) Protoporphyrin => Heme. Protoporphyrin + Fe2+ <=> Heme + 2 H+ (R00310, EC 4.98.1.1). Catalysed by protoporphyrin/coproporphyrin ferrochelatase: 139461223.

Heme biosynthesis, bacteria, glutamyl-tRNA => coproporphyrin III => heme (module M00926, partly present)
1) L-Glutamyl-tRNA(Glu) => (S)-4-Amino-5-oxopentanoate. Reaction R04109.
2) (S)-4-Amino-5-oxopentanoate => 5-Aminolevulinate. Reaction R02272.
3) 5-Aminolevulinate => Porphobilinogen. Reaction R00036 (139459910), as in step 2 of module M00868.
4) Porphobilinogen => Hydroxymethylbilane. Reaction R00084.
5) Hydroxymethylbilane => Uroporphyrinogen III. Reaction R03165 (139452886), as in step 4 of module M00868.
6) Uroporphyrinogen III => Coproporphyrinogen III. Reaction R03197 (139479958), as in step 5 of module M00868.
7) Coproporphyrinogen III => Coproporphyrin III. Coproporphyrinogen III + 3 Oxygen <=> Coproporphyrin III + 3 Hydrogen peroxide (R04178, EC 1.3.3.15). Catalysed by protoporphyrinogen/coproporphyrinogen III oxidase: 139449084.
8) Coproporphyrin III => Fe-coproporphyrin III. Fe-coproporphyrin III + 2 H+ <=> Coproporphyrin III + Fe2+ (R11329, EC 4.99.1.9). Catalysed by protoporphyrin/coproporphyrin ferrochelatase: 139461223.
9) Fe-coproporphyrin III => Heme. Reaction R11522.

Further reactions
L-Glutamate => L-Glutamyl-tRNA(Glu). tRNA(Glu) + L-Glutamate + ATP <=> L-Glutamyl-tRNA(Glu) + Diphosphate + AMP (R05578, EC 6.1.1.17). Catalysed by glutamyl-tRNA synthetase: 139447708; bifunctional glutamyl/prolyl-tRNA synthetase: 139442083.
Cob(II)yrinate a,c diamide => Adenosyl cobyrinate a,c diamide. 2 ATP + 2 Cob(II)yrinate a,c diamide + [Reduced NADPH---hemoprotein reductase] <=> 2 Triphosphate + 2 Adenosyl cobyrinate a,c diamide + [Oxidized NADPH---hemoprotein reductase] (R12184, EC 2.5.1.17). Catalysed by cob(I)alamin adenosyltransferase: 139455294.
Cob(I)yrinate a,c diamide => Adenosyl cobyrinate a,c diamide. Cob(I)yrinate a,c diamide + ATP <=> Adenosyl cobyrinate a,c diamide + Triphosphate (R05220, EC 2.5.1.17). Catalysed by cob(I)alamin adenosyltransferase: 139455294.
Uroporphyrinogen I => Coproporphyrinogen I. Uroporphyrinogen I <=> Coproporphyrinogen I + 4 CO2 (R04972, EC 4.1.1.37). Catalysed by uroporphyrinogen decarboxylase: 139479958.
Chlorophyll a => Chlorophyllide. Chlorophyll a + H2O <=> Chlorophyllide + Phytol (R05618, EC 3.1.1.14). Catalysed by chlorophyllase: 139462005.
Chlorophyll b => Chlorophyllide b. Chlorophyll b + H2O <=> Chlorophyllide b + Phytol (R09068, EC 3.1.1.14). Catalysed by chlorophyllase: 139462005.
Fe2+ => Fe3+. Oxygen + 4 Fe2+ + 4 H+ <=> 4 Fe3+ + 2 H2O (R00078, EC 1.16.3.1). Catalysed by hephaestin: 139452949, 139453261; frataxin: 139461064.
Biliverdin => Bilirubin. Bilirubin + NAD+ <=> Biliverdin + NADH + H+ (R02391, EC 1.3.1.24). Catalysed by biliverdin reductase: 139474362.
Bilirubin beta-diglucuronide => D-Urobilinogen. Bilirubin beta-diglucuronide + 2 H2O + 3 Reduced acceptor <=> D-Urobilinogen + 2 D-Glucuronate + 3 Acceptor (R04979, EC 3.2.1.31). Catalysed by beta-glucuronidase: 139472255.
Biliverdin => Bilirubin. Bilirubin + NADP+ <=> Biliverdin + NADPH + H+ (R02393, EC 1.3.1.24). Catalysed by biliverdin reductase: 139474362.
Heme => Cytochrome c. Cytochrome c <=> Apocytochrome c + Heme (R02480, EC 4.4.1.17). Catalysed by cytochrome c heme-lyase: 139478939.
Heme => Heme O. Heme + H2O + trans,trans-Farnesyl diphosphate <=> Heme O + Diphosphate (R07411, EC 2.5.1.141). Catalysed by heme o synthase: 139469227.
Heme O => Heme A. Heme O + H2O + 2 Acceptor <=> Heme A + 2 Reduced acceptor (R07412, EC 1.17.99.9). Catalysed by heme a synthase: 139452518.
Cob(I)alamin => Cobamide coenzyme. ATP + Cob(I)alamin <=> Triphosphate + Cobamide coenzyme (R01492, EC 2.5.1.17). Catalysed by cob(I)alamin adenosyltransferase: 139455294.
Cobinamide => Adenosyl cobinamide. ATP + Cobinamide <=> Triphosphate + Adenosyl cobinamide (R07268, EC 2.5.1.17). Catalysed by cob(I)alamin adenosyltransferase: 139455294.

Modules complete in this genome
Heme biosynthesis, animals and fungi, glycine => heme (M00868)
